# Protein modification > phosphorylation > protein serine/threonine phosphatase superfamily > PPM/PP2C Mn/Mg-dependent phosphatase families > clade J phosphatase

Organism: Solanum tuberosum
Source: MapMan bin assignment (PLAZA 5.0)

Genes assigned to this bin (1):
- LOC102592692 (probable protein phosphatase 2C 51)

Identifier: 18.4.25.2.10
Parent bin: Protein modification > phosphorylation > protein serine/threonine phosphatase superfamily > PPM/PP2C Mn/Mg-dependent phosphatase families
